Organism: Miscanthus sinensis
Source: MapMan bin assignment (PLAZA 5.0)

Subunit A (2):
Misin02G019200, Misin01G032800

Subunit B (2):
Misin05G123900, Misin06G107400

MapMan bin: Cell cycle organisation > organellar DNA replication > DNA gyrase complex
Identifier: 13.5.3
Parent bin: Cell cycle organisation > organellar DNA replication
Child terms with annotated genes: Cell cycle organisation > organellar DNA replication > DNA gyrase complex > subunit A (2); Cell cycle organisation > organellar DNA replication > DNA gyrase complex > subunit B (2)
